Fatty acid biosynthesis - Mesorhizobium opportunistum
KEGG pathway mop00061
Organism: Mesorhizobium opportunistum (Prokaryotes > Bacteria > Alphaproteobacteria > Mesorhizobium)
Genes are placed on KEGG's reference pathway by orthology. The organism may not use every step.
Class: Metabolism > Lipid metabolism

Fatty acid biosynthesis, elongation (module M00083, complete in this genome):
(1) Acetyl-[acyl-carrier protein] + Malonyl-[acyl-carrier protein] => Acetoacetyl-[acp]. Acetyl-[acyl-carrier protein] + Malonyl-[acyl-carrier protein] <=> Acetoacetyl-[acp] + CO2 + Acyl-carrier protein (R04355, EC 2.3.1.179, 2.3.1.41). Catalysed by 3-oxoacyl-[acyl-carrier-protein] synthase I: Mesop_0011; 3-oxoacyl-[acyl-carrier-protein] synthase II: Mesop_2472, Mesop_3902, Mesop_3903, Mesop_5242.
(2) Acetoacetyl-[acp] <=> (3R)-3-Hydroxybutanoyl-[acyl-carrier protein]. (3R)-3-Hydroxybutanoyl-[acyl-carrier protein] + NADP+ <=> Acetoacetyl-[acp] + NADPH + H+ (R04533, EC 1.1.1.100). Catalysed by 3-oxoacyl-[acyl-carrier protein] reductase: Mesop_0659, Mesop_2542, Mesop_3221, Mesop_2213, Mesop_2988, Mesop_1938, Mesop_6433, Mesop_4133, Mesop_4853, Mesop_5244, Mesop_4472.
(3) (3R)-3-Hydroxybutanoyl-[acyl-carrier protein] <=> But-2-enoyl-[acyl-carrier protein]. (3R)-3-Hydroxybutanoyl-[acyl-carrier protein] <=> But-2-enoyl-[acyl-carrier protein] + H2O (R04428, EC 4.2.1.59). Catalysed by 3-hydroxyacyl-[acyl-carrier protein] dehydratase / trans-2-decenoyl-[acyl-carrier protein] isomerase: Mesop_0010; 3-hydroxyacyl-[acyl-carrier-protein] dehydratase: Mesop_4264.
(4) But-2-enoyl-[acyl-carrier protein] <=> Butyryl-[acp]. Butyryl-[acp] + NAD+ <=> But-2-enoyl-[acyl-carrier protein] + NADH + H+ (R04429, EC 1.3.1.9). Catalysed by enoyl-[acyl-carrier protein] reductase I: Mesop_0012, Mesop_5636. Alternatively: Butyryl-[acp] + NADP+ <=> But-2-enoyl-[acyl-carrier protein] + NADPH + H+ (R04430, EC 1.3.1.10). Catalysed by enoyl-[acyl-carrier protein] reductase I: Mesop_0012, Mesop_5636.
(5) Butyryl-[acp] + Malonyl-[acyl-carrier protein] => 3-Oxohexanoyl-[acp]. Butyryl-[acp] + Malonyl-[acyl-carrier protein] <=> 3-Oxohexanoyl-[acp] + CO2 + Acyl-carrier protein (R04952, EC 2.3.1.179, 2.3.1.41). Catalysed by 3-oxoacyl-[acyl-carrier-protein] synthase I: Mesop_0011; 3-oxoacyl-[acyl-carrier-protein] synthase II: Mesop_2472, Mesop_3902, Mesop_3903, Mesop_5242.
(6) 3-Oxohexanoyl-[acp] <=> (3R)-3-Hydroxyhexanoyl-[acyl-carrier protein]. (3R)-3-Hydroxyhexanoyl-[acyl-carrier protein] + NADP+ <=> 3-Oxohexanoyl-[acp] + NADPH + H+ (R04953, EC 1.1.1.100). Catalysed by 3-oxoacyl-[acyl-carrier protein] reductase: Mesop_0659, Mesop_2542, Mesop_3221, Mesop_2213, Mesop_2988, Mesop_1938, Mesop_6433, Mesop_4133, Mesop_4853, Mesop_5244, Mesop_4472.
(7) (3R)-3-Hydroxyhexanoyl-[acyl-carrier protein] <=> trans-Hex-2-enoyl-[acp]. (3R)-3-Hydroxyhexanoyl-[acyl-carrier protein] <=> trans-Hex-2-enoyl-[acp] + H2O (R04954, EC 4.2.1.59). Catalysed by 3-hydroxyacyl-[acyl-carrier protein] dehydratase / trans-2-decenoyl-[acyl-carrier protein] isomerase: Mesop_0010; 3-hydroxyacyl-[acyl-carrier-protein] dehydratase: Mesop_4264.
(8) trans-Hex-2-enoyl-[acp] <=> Hexanoyl-[acp]. Hexanoyl-[acp] + NAD+ <=> trans-Hex-2-enoyl-[acp] + NADH + H+ (R04955, EC 1.3.1.9). Catalysed by enoyl-[acyl-carrier protein] reductase I: Mesop_0012, Mesop_5636. Alternatively: Hexanoyl-[acp] + NADP+ <=> trans-Hex-2-enoyl-[acp] + NADPH + H+ (R04956, EC 1.3.1.10). Catalysed by enoyl-[acyl-carrier protein] reductase I: Mesop_0012, Mesop_5636.
(9) Hexanoyl-[acp] + Malonyl-[acyl-carrier protein] => 3-Oxooctanoyl-[acp]. Hexanoyl-[acp] + Malonyl-[acyl-carrier protein] <=> 3-Oxooctanoyl-[acp] + CO2 + Acyl-carrier protein (R04957, EC 2.3.1.179, 2.3.1.41). Catalysed by 3-oxoacyl-[acyl-carrier-protein] synthase I: Mesop_0011; 3-oxoacyl-[acyl-carrier-protein] synthase II: Mesop_2472, Mesop_3902, Mesop_3903, Mesop_5242.
(10) 3-Oxooctanoyl-[acp] <=> (3R)-3-Hydroxyoctanoyl-[acyl-carrier protein]. (3R)-3-Hydroxyoctanoyl-[acyl-carrier protein] + NADP+ <=> 3-Oxooctanoyl-[acp] + NADPH + H+ (R04536, EC 1.1.1.100). Catalysed by 3-oxoacyl-[acyl-carrier protein] reductase: Mesop_0659, Mesop_2542, Mesop_3221, Mesop_2213, Mesop_2988, Mesop_1938, Mesop_6433, Mesop_4133, Mesop_4853, Mesop_5244, Mesop_4472.
(11) (3R)-3-Hydroxyoctanoyl-[acyl-carrier protein] <=> trans-Oct-2-enoyl-[acp]. (3R)-3-Hydroxyoctanoyl-[acyl-carrier protein] <=> trans-Oct-2-enoyl-[acp] + H2O (R04537, EC 4.2.1.59). Catalysed by 3-hydroxyacyl-[acyl-carrier protein] dehydratase / trans-2-decenoyl-[acyl-carrier protein] isomerase: Mesop_0010; 3-hydroxyacyl-[acyl-carrier-protein] dehydratase: Mesop_4264.
(12) trans-Oct-2-enoyl-[acp] <=> Octanoyl-[acp]. Octanoyl-[acp] + NAD+ <=> trans-Oct-2-enoyl-[acp] + NADH + H+ (R04958, EC 1.3.1.9). Catalysed by enoyl-[acyl-carrier protein] reductase I: Mesop_0012, Mesop_5636. Alternatively: Octanoyl-[acp] + NADP+ <=> trans-Oct-2-enoyl-[acp] + NADPH + H+ (R04959, EC 1.3.1.10). Catalysed by enoyl-[acyl-carrier protein] reductase I: Mesop_0012, Mesop_5636.
(13) Octanoyl-[acp] + Malonyl-[acyl-carrier protein] => 3-Oxodecanoyl-[acp]. Octanoyl-[acp] + Malonyl-[acyl-carrier protein] <=> 3-Oxodecanoyl-[acp] + CO2 + Acyl-carrier protein (R04960, EC 2.3.1.179, 2.3.1.41). Catalysed by 3-oxoacyl-[acyl-carrier-protein] synthase I: Mesop_0011; 3-oxoacyl-[acyl-carrier-protein] synthase II: Mesop_2472, Mesop_3902, Mesop_3903, Mesop_5242.
(14) 3-Oxodecanoyl-[acp] <=> (3R)-3-Hydroxydecanoyl-[acyl-carrier protein]. (3R)-3-Hydroxydecanoyl-[acyl-carrier protein] + NADP+ <=> 3-Oxodecanoyl-[acp] + NADPH (R04534, EC 1.1.1.100). Catalysed by 3-oxoacyl-[acyl-carrier protein] reductase: Mesop_0659, Mesop_2542, Mesop_3221, Mesop_2213, Mesop_2988, Mesop_1938, Mesop_6433, Mesop_4133, Mesop_4853, Mesop_5244, Mesop_4472.
(15) (3R)-3-Hydroxydecanoyl-[acyl-carrier protein] <=> trans-Dec-2-enoyl-[acp]. (3R)-3-Hydroxydecanoyl-[acyl-carrier protein] <=> trans-Dec-2-enoyl-[acp] + H2O (R04535, EC 4.2.1.59). Catalysed by 3-hydroxyacyl-[acyl-carrier protein] dehydratase / trans-2-decenoyl-[acyl-carrier protein] isomerase: Mesop_0010; 3-hydroxyacyl-[acyl-carrier-protein] dehydratase: Mesop_4264.
(16) trans-Dec-2-enoyl-[acp] <=> Decanoyl-[acp]. Decanoyl-[acp] + NAD+ <=> trans-Dec-2-enoyl-[acp] + NADH + H+ (R04961, EC 1.3.1.9). Catalysed by enoyl-[acyl-carrier protein] reductase I: Mesop_0012, Mesop_5636. Alternatively: Decanoyl-[acp] + NADP+ <=> trans-Dec-2-enoyl-[acp] + NADPH + H+ (R04962, EC 1.3.1.10). Catalysed by enoyl-[acyl-carrier protein] reductase I: Mesop_0012, Mesop_5636.
(17) Decanoyl-[acp] + Malonyl-[acyl-carrier protein] => 3-Oxododecanoyl-[acp]. Decanoyl-[acp] + Malonyl-[acyl-carrier protein] <=> 3-Oxododecanoyl-[acp] + CO2 + Acyl-carrier protein (R04963, EC 2.3.1.179, 2.3.1.41). Catalysed by 3-oxoacyl-[acyl-carrier-protein] synthase I: Mesop_0011; 3-oxoacyl-[acyl-carrier-protein] synthase II: Mesop_2472, Mesop_3902, Mesop_3903, Mesop_5242.
(18) 3-Oxododecanoyl-[acp] <=> (3R)-3-Hydroxydodecanoyl-[acyl-carrier protein]. (3R)-3-Hydroxydodecanoyl-[acyl-carrier protein] + NADP+ <=> 3-Oxododecanoyl-[acp] + NADPH + H+ (R04964, EC 1.1.1.100). Catalysed by 3-oxoacyl-[acyl-carrier protein] reductase: Mesop_0659, Mesop_2542, Mesop_3221, Mesop_2213, Mesop_2988, Mesop_1938, Mesop_6433, Mesop_4133, Mesop_4853, Mesop_5244, Mesop_4472.
(19) (3R)-3-Hydroxydodecanoyl-[acyl-carrier protein] <=> trans-Dodec-2-enoyl-[acp]. (3R)-3-Hydroxydodecanoyl-[acyl-carrier protein] <=> trans-Dodec-2-enoyl-[acp] + H2O (R04965, EC 4.2.1.59). Catalysed by 3-hydroxyacyl-[acyl-carrier protein] dehydratase / trans-2-decenoyl-[acyl-carrier protein] isomerase: Mesop_0010; 3-hydroxyacyl-[acyl-carrier-protein] dehydratase: Mesop_4264.
(20) trans-Dodec-2-enoyl-[acp] <=> Dodecanoyl-[acyl-carrier protein]. Dodecanoyl-[acyl-carrier protein] + NAD+ <=> trans-Dodec-2-enoyl-[acp] + NADH + H+ (R04724, EC 1.3.1.9). Catalysed by enoyl-[acyl-carrier protein] reductase I: Mesop_0012, Mesop_5636. Alternatively: Dodecanoyl-[acyl-carrier protein] + NADP+ <=> trans-Dodec-2-enoyl-[acp] + NADPH + H+ (R04725, EC 1.3.1.10). Catalysed by enoyl-[acyl-carrier protein] reductase I: Mesop_0012, Mesop_5636.
(21) Dodecanoyl-[acyl-carrier protein] + Malonyl-[acyl-carrier protein] => 3-Oxotetradecanoyl-[acp]. Dodecanoyl-[acyl-carrier protein] + Malonyl-[acyl-carrier protein] <=> 3-Oxotetradecanoyl-[acp] + CO2 + Acyl-carrier protein (R04726, EC 2.3.1.179, 2.3.1.41). Catalysed by 3-oxoacyl-[acyl-carrier-protein] synthase I: Mesop_0011; 3-oxoacyl-[acyl-carrier-protein] synthase II: Mesop_2472, Mesop_3902, Mesop_3903, Mesop_5242.
(22) 3-Oxotetradecanoyl-[acp] <=> (3R)-3-Hydroxytetradecanoyl-[acyl-carrier protein]. (3R)-3-Hydroxytetradecanoyl-[acyl-carrier protein] + NADP+ <=> 3-Oxotetradecanoyl-[acp] + NADPH + H+ (R04566, EC 1.1.1.100). Catalysed by 3-oxoacyl-[acyl-carrier protein] reductase: Mesop_0659, Mesop_2542, Mesop_3221, Mesop_2213, Mesop_2988, Mesop_1938, Mesop_6433, Mesop_4133, Mesop_4853, Mesop_5244, Mesop_4472.
(23) (3R)-3-Hydroxytetradecanoyl-[acyl-carrier protein] <=> trans-Tetradec-2-enoyl-[acp]. (3R)-3-Hydroxytetradecanoyl-[acyl-carrier protein] <=> trans-Tetradec-2-enoyl-[acp] + H2O (R04568, EC 4.2.1.59). Catalysed by 3-hydroxyacyl-[acyl-carrier protein] dehydratase / trans-2-decenoyl-[acyl-carrier protein] isomerase: Mesop_0010; 3-hydroxyacyl-[acyl-carrier-protein] dehydratase: Mesop_4264.
(24) trans-Tetradec-2-enoyl-[acp] <=> Tetradecanoyl-[acp]. Tetradecanoyl-[acp] + NAD+ <=> trans-Tetradec-2-enoyl-[acp] + NADH + H+ (R04966, EC 1.3.1.9). Catalysed by enoyl-[acyl-carrier protein] reductase I: Mesop_0012, Mesop_5636. Alternatively: Tetradecanoyl-[acp] + NADP+ <=> trans-Tetradec-2-enoyl-[acp] + NADPH + H+ (R04967, EC 1.3.1.10). Catalysed by enoyl-[acyl-carrier protein] reductase I: Mesop_0012, Mesop_5636.
(25) Tetradecanoyl-[acp] + Malonyl-[acyl-carrier protein] => 3-Oxohexadecanoyl-[acp]. Tetradecanoyl-[acp] + Malonyl-[acyl-carrier protein] <=> 3-Oxohexadecanoyl-[acp] + CO2 + Acyl-carrier protein (R04968, EC 2.3.1.179, 2.3.1.41). Catalysed by 3-oxoacyl-[acyl-carrier-protein] synthase I: Mesop_0011; 3-oxoacyl-[acyl-carrier-protein] synthase II: Mesop_2472, Mesop_3902, Mesop_3903, Mesop_5242.
(26) 3-Oxohexadecanoyl-[acp] <=> (3R)-3-Hydroxypalmitoyl-[acyl-carrier protein]. (3R)-3-Hydroxypalmitoyl-[acyl-carrier protein] + NADP+ <=> 3-Oxohexadecanoyl-[acp] + NADPH + H+ (R04543, EC 1.1.1.100). Catalysed by 3-oxoacyl-[acyl-carrier protein] reductase: Mesop_0659, Mesop_2542, Mesop_3221, Mesop_2213, Mesop_2988, Mesop_1938, Mesop_6433, Mesop_4133, Mesop_4853, Mesop_5244, Mesop_4472.
(27) (3R)-3-Hydroxypalmitoyl-[acyl-carrier protein] <=> trans-Hexadec-2-enoyl-[acp]. (3R)-3-Hydroxypalmitoyl-[acyl-carrier protein] <=> trans-Hexadec-2-enoyl-[acp] + H2O (R04544, EC 4.2.1.59). Catalysed by 3-hydroxyacyl-[acyl-carrier protein] dehydratase / trans-2-decenoyl-[acyl-carrier protein] isomerase: Mesop_0010; 3-hydroxyacyl-[acyl-carrier-protein] dehydratase: Mesop_4264.
(28) trans-Hexadec-2-enoyl-[acp] <=> Hexadecanoyl-[acp]. Hexadecanoyl-[acp] + NAD+ <=> trans-Hexadec-2-enoyl-[acp] + NADH + H+ (R04969, EC 1.3.1.9). Catalysed by enoyl-[acyl-carrier protein] reductase I: Mesop_0012, Mesop_5636. Alternatively: Hexadecanoyl-[acp] + NADP+ <=> trans-Hexadec-2-enoyl-[acp] + NADPH + H+ (R04970, EC 1.3.1.10). Catalysed by enoyl-[acyl-carrier protein] reductase I: Mesop_0012, Mesop_5636.

Fatty acid biosynthesis, initiation (module M00082, complete in this genome):
(1) Acetyl-CoA <=> Malonyl-CoA. ATP + Acetyl-CoA + HCO3- <=> ADP + Orthophosphate + Malonyl-CoA (R00742, EC 6.4.1.2). Catalysed by acetyl-CoA carboxylase, biotin carboxylase subunit: Mesop_2809, Mesop_4689; acetyl-CoA carboxylase carboxyl transferase subunit alpha: Mesop_1552; acetyl-CoA carboxylase carboxyl transferase subunit beta: Mesop_0410; acetyl-CoA carboxylase biotin carboxyl carrier protein: Mesop_2808, Mesop_2810, Mesop_4688.
(2) Malonyl-CoA => Malonyl-[acyl-carrier protein]. Malonyl-CoA + Acyl-carrier protein <=> CoA + Malonyl-[acyl-carrier protein] (R01626, EC 2.3.1.39). Catalysed by [acyl-carrier-protein] S-malonyltransferase: Mesop_5247.
(3) From the substrate of step 1: Acetyl-CoA => Acetyl-[acyl-carrier protein]. Reaction R01624. No gene is listed for this step.
(4) Acetyl-[acyl-carrier protein] + Malonyl-[acyl-carrier protein] => Acetoacetyl-[acp]. Reaction R04355 (Mesop_0011, Mesop_2472, Mesop_3902, Mesop_3903, Mesop_5242), as in step 1 of module M00083.
* Alternative to steps 3-4: Acetyl-CoA + Malonyl-[acyl-carrier protein] => Acetoacetyl-[acp]. Acetyl-CoA + Malonyl-[acyl-carrier protein] <=> Acetoacetyl-[acp] + CoA + CO2 (R10707, EC 2.3.1.180). Catalysed by 3-oxoacyl-[acyl-carrier-protein] synthase III: Mesop_6166, Mesop_4909.

Further reactions:
* Hexadecanoic acid => Palmitoyl-CoA. ATP + Hexadecanoic acid + CoA <=> AMP + Palmitoyl-CoA + Diphosphate (R01280, EC 6.2.1.3). Catalysed by long-chain-fatty-acid---CoA ligase: Mesop_0119.
* Acyl-[acyl-carrier protein] + Malonyl-[acyl-carrier protein] => 3-Oxoacyl-[acyl-carrier protein]. Acyl-[acyl-carrier protein] + Malonyl-[acyl-carrier protein] <=> 3-Oxoacyl-[acyl-carrier protein] + CO2 + Acyl-carrier protein (R02768, EC 2.3.1.179, 2.3.1.41). Catalysed by 3-oxoacyl-[acyl-carrier-protein] synthase I: Mesop_0011; 3-oxoacyl-[acyl-carrier-protein] synthase II: Mesop_2472, Mesop_3902, Mesop_3903, Mesop_5242.
* 3-Oxoacyl-[acyl-carrier protein] <=> (3R)-3-Hydroxyacyl-[acyl-carrier protein]. (3R)-3-Hydroxyacyl-[acyl-carrier protein] + NADP+ <=> 3-Oxoacyl-[acyl-carrier protein] + NADPH + H+ (R02767, EC 1.1.1.100). Catalysed by 3-oxoacyl-[acyl-carrier protein] reductase: Mesop_0659, Mesop_2542, Mesop_3221, Mesop_2213, Mesop_2988, Mesop_1938, Mesop_6433, Mesop_4133, Mesop_4853, Mesop_5244, Mesop_4472.
* (3R)-3-Hydroxyacyl-[acyl-carrier protein] <=> trans-2,3-Dehydroacyl-[acyl-carrier protein]. (3R)-3-Hydroxyacyl-[acyl-carrier protein] <=> trans-2,3-Dehydroacyl-[acyl-carrier protein] + H2O (R10208, EC 4.2.1.59). Catalysed by 3-hydroxyacyl-[acyl-carrier protein] dehydratase / trans-2-decenoyl-[acyl-carrier protein] isomerase: Mesop_0010; 3-hydroxyacyl-[acyl-carrier-protein] dehydratase: Mesop_4264.
* trans-2,3-Dehydroacyl-[acyl-carrier protein] <=> Acyl-[acyl-carrier protein]. Acyl-[acyl-carrier protein] + NAD+ <=> trans-2,3-Dehydroacyl-[acyl-carrier protein] + NADH + H+ (R01403, EC 1.3.1.9). Catalysed by enoyl-[acyl-carrier protein] reductase I: Mesop_0012, Mesop_5636.
* trans-2,3-Dehydroacyl-[acyl-carrier protein] <=> Acyl-[acyl-carrier protein]. Acyl-[acyl-carrier protein] + NADP+ <=> trans-2,3-Dehydroacyl-[acyl-carrier protein] + NADPH + H+ (R01404, EC 1.3.1.10). Catalysed by enoyl-[acyl-carrier protein] reductase I: Mesop_0012, Mesop_5636.
* Hexadecanoyl-[acp] + Malonyl-[acyl-carrier protein] => 3-Oxostearoyl-[acp]. Hexadecanoyl-[acp] + Malonyl-[acyl-carrier protein] <=> 3-Oxostearoyl-[acp] + Acyl-carrier protein + CO2 (R07762, EC 2.3.1.179, 2.3.1.41). Catalysed by 3-oxoacyl-[acyl-carrier-protein] synthase I: Mesop_0011; 3-oxoacyl-[acyl-carrier-protein] synthase II: Mesop_2472, Mesop_3902, Mesop_3903, Mesop_5242.
* 3-Oxostearoyl-[acp] <=> (3R)-3-Hydroxyoctadecanoyl-[acyl-carrier protein]. 3-Oxostearoyl-[acp] + NADPH + H+ <=> (3R)-3-Hydroxyoctadecanoyl-[acyl-carrier protein] + NADP+ (R07763, EC 1.1.1.100). Catalysed by 3-oxoacyl-[acyl-carrier protein] reductase: Mesop_0659, Mesop_2542, Mesop_3221, Mesop_2213, Mesop_2988, Mesop_1938, Mesop_6433, Mesop_4133, Mesop_4853, Mesop_5244, Mesop_4472.
* (3R)-3-Hydroxyoctadecanoyl-[acyl-carrier protein] <=> (2E)-Octadecenoyl-[acp]. (3R)-3-Hydroxyoctadecanoyl-[acyl-carrier protein] <=> (2E)-Octadecenoyl-[acp] + H2O (R07764, EC 2.3.1.-, 4.2.1.-). Catalysed by 3-hydroxyacyl-[acyl-carrier-protein] dehydratase: Mesop_4264.
* (2E)-Octadecenoyl-[acp] <=> Octadecanoyl-[acyl-carrier protein]. (2E)-Octadecenoyl-[acp] + NADH + H+ <=> Octadecanoyl-[acyl-carrier protein] + NAD+ (R07765, EC 1.3.1.9). Catalysed by enoyl-[acyl-carrier protein] reductase I: Mesop_0012, Mesop_5636.
* trans-Dec-2-enoyl-[acp] <=> cis-Dec-3-enoyl-[acp] (R07639, EC 5.3.3.14). Catalysed by 3-hydroxyacyl-[acyl-carrier protein] dehydratase / trans-2-decenoyl-[acyl-carrier protein] isomerase: Mesop_0010.
* Long-chain fatty acid => Long-chain acyl-CoA. ATP + Long-chain fatty acid + CoA <=> AMP + Diphosphate + Long-chain acyl-CoA (R00390, EC 6.2.1.3). Catalysed by long-chain-fatty-acid---CoA ligase: Mesop_0119.

Other genes on the map:
* Mesop_5243: acyl carrier protein [K02078]

Modules complete in this genome:
* beta-Oxidation, acyl-CoA synthesis (M00086)
* Fatty acid biosynthesis, initiation (M00082)
* Fatty acid biosynthesis, elongation (M00083)
